Protein biosynthesis > ribosome biogenesis > small ribosomal subunit (SSU) > SSU processome > pre-40S ribosomal subunit nuclear assembly > assembly factor (FAP7)
Lactuca sativa, MapMan bin assignment (PLAZA 5.0)

Identifier: 17.1.3.2.1.15
Parent bin: Protein biosynthesis > ribosome biogenesis > small ribosomal subunit (SSU) > SSU processome > pre-40S ribosomal subunit nuclear assembly

Genes assigned to this bin (1):
- Lsat_1_v5_gn_6_26220
